Organism: Kalanchoe fedtschenkoi
Source: KfedtschenkoiCyc enzyme list, placed on PMN pathways by enzyme name (computationally predicted pathway/genome database)

Reactions in order:
1. ATP + L-methionine + H2O => S-adenosyl-L-methionine + phosphate + diphosphate (EC 2.5.1.6)
   enzyme: methionine adenosyltransferase, encoded by Kaladp0011s0257, Kaladp0089s0107, Kaladp0037s0010, Kaladp0060s0465, Kaladp0085s0024, Kaladp0085s0096
   follows step 4
2. S-adenosyl-L-methionine + a demethylated methyl acceptor => S-adenosyl-L-homocysteine + a methylated methyl acceptor + H+ (EC 2.1.1)
   no enzyme is linked to this step in the database
3. S-adenosyl-L-homocysteine + H2O => L-homocysteine + adenosine (EC 3.3.1.1)
   enzyme: adenosylhomocysteinase, encoded by Kaladp0081s0050, Kaladp0045s0112, Kaladp0044s0045
4. 5-methyltetrahydropteroyl tri-L-glutamate + L-homocysteine => tetrahydropteroyl tri-L-glutamate + L-methionine (EC 2.1.1.14)
   enzyme: cobalamin-independent homocysteine transmethylase, encoded by Kaladp0096s0156, Kaladp0087s0111, Kaladp0011s0750, Kaladp0011s0759

Genes (13): Kaladp0011s0257, Kaladp0089s0107, Kaladp0037s0010, Kaladp0060s0465, Kaladp0085s0024, Kaladp0085s0096, Kaladp0081s0050, Kaladp0045s0112, Kaladp0044s0045, Kaladp0096s0156, Kaladp0087s0111, Kaladp0011s0750, Kaladp0011s0759

Pathway name: S-adenosyl-L-methionine cycle II

Identifier: PWY-5041
Synonyms: activated methyl cycle; SAM cycle
Pathway class: S-adenosyl-L-methionine Biosynthesis
Evidence in the reference record: computational

Summary (from the reference record of this pathway):
About 20% of methionine is used as a building block of proteins, and the rest of the methionine pool is converted to S-adenosyl-L-methionine (SAM) which is a methyl donor used for many cellular transmethylation reactions. Utilization of the methyl group of SAM is coupled by recycling of the homocysteinyl moiety and regeneration of methionine via the S-adenosyl-L-methionine cycle II (SAM cycle), also known as the activated methyl cycle. Within the SAM cycle, upon donating the methyl group, SAM is converted to S-adenosyl-L-homocysteine (SAH). SAH is then hydrolyzed to homocysteine by SAH hydrolase. The SAH hydrolase reaction is reversible and the equilibrium favors the synthesis of SAH not the hydrolysis of SAH. Thus removal of the hydrolysis products, homocysteine and adenosine, is critical to continual the SAM cycle, which is achieved by metabolizing homocysteine to methione via methione synthase. SAM is then regenerated from methionine to finish the cycle. The pathway is believed to occur universally in many organisms and is located in the cytosol[PMID 15024005]. The SAM cycle was shown to operate in young tea leaves where caffeine biosynthesis also occurs. The methyl group donated by SAM and the adenosine released from SAH were both incorporated to caffeine [PMID 11418110]. The methyl group is used in the three N-methylation steps of caffeine biosynthesis, whereas adenosine is one of the sources of the purine ring of caffeine.
